Pathway: Tyrosine metabolism - Sphingobacterium paramultivorum
KEGG pathway spay00350
Organism: Sphingobacterium paramultivorum (Prokaryotes > Bacteria > Bacteroidota > Sphingobacterium)
Derived from the reference map by orthology, which does not show that the pathway is active here.
Only part of this genome's gene assignments is listed here.
Class: Metabolism > Amino acid metabolism

Reactions
L-Tyrosine <=> 3-(4-Hydroxyphenyl)pyruvate. L-Tyrosine + 2-Oxoglutarate <=> 3-(4-Hydroxyphenyl)pyruvate + L-Glutamate (R00734, EC 2.6.1.9). Catalysed by histidinol-phosphate aminotransferase: hisC (HS960_17500).
